MapMan bin: Protein modification > phosphorylation > protein aspartate phosphatase superfamily > FCP phosphatase families > subcluster B phosphatase
Species: Cucumis sativus L.
Database: MapMan bin assignment (PLAZA 5.0)
Identifier: 18.4.26.1.1
Parent bin: Protein modification > phosphorylation > protein aspartate phosphatase superfamily > FCP phosphatase families

Genes assigned to this bin (2):
- CsaV3_2G025450
- CsaV3_6G051420
